A KEGG organism pathway
Organism: Staphylococcus condimenti (Prokaryotes > Bacteria > Bacilli > Staphylococcus)
Projected from a reference pathway through KEGG orthologs, so not all of it need apply to this organism.

Reactions:
- L-Ornithine <=> D-Ornithine (R00672, EC 5.1.1.12). Catalysed by ornithine racemase: A4G25_11720.
- D-Ornithine => N5-Citryl-D-ornithine. D-Ornithine + Citrate + ATP <=> N5-Citryl-D-ornithine + AMP + Diphosphate (R12353, EC 6.3.2.58). Catalysed by D-ornithine---citrate ligase: A4G25_11705.
- N5-Citryl-D-ornithine => Staphyloferrin A. N5-Citryl-D-ornithine + Citrate + ATP <=> Staphyloferrin A + AMP + Diphosphate (R12354, EC 6.3.2.57). Catalysed by staphyloferrin A synthase: A4G25_11715.

Name of this pathway: Biosynthesis of various other secondary metabolites - Staphylococcus condimenti
KEGG pathway scv00997
Class: Metabolism > Biosynthesis of other secondary metabolites
